Lipoprotein biosynthesis (N-acyl transfer) in Amycolatopsis arida

Class: Protein modification. Proteins placed by automatic annotation (unreviewed entries).

Member: apolipoprotein N-acyltransferase (EC 2.3.1.269). Genes: lnt (SAMN05421810_109160, A0A1I5ZFU4), lnt (SAMN05421810_11531, A0A1I6AWD1)
  N-terminal S-1,2-diacyl-sn-glyceryl-L-cysteinyl-[lipoprotein] + a glycerophospholipid = N-acyl-S-1,2-diacyl-sn-glyceryl-L-cysteinyl-[lipoprotein] + a 2-acyl-sn-glycero-3-phospholipid + H(+) [RHEA:48228]
